Organism: Flavobacterium sinopsychrotolerans. Proteins placed by automatic annotation (unreviewed entries).

Sub-pathway: AMP from IMP
Step 1 of 2: adenylosuccinate synthase (EC 6.3.4.4). Genes: purA (SAMN04487942_0259, A0A1H8HNH4)
  IMP + L-aspartate + GTP = N(6)-(1,2-dicarboxyethyl)-AMP + GDP + phosphate + 2 H(+) [RHEA:15753]
Step 2 of 2: adenylosuccinate lyase (EC 4.3.2.2). Genes: SAMN04487942_1209 (A0A1H8KK13)
  (2S)-2-[5-amino-1-(5-phospho-beta-D-ribosyl)imidazole-4-carboxamido]succinate = 5-amino-1-(5-phospho-beta-D-ribosyl)imidazole-4-carboxamide + fumarate [RHEA:23920]
  N(6)-(1,2-dicarboxyethyl)-AMP = fumarate + AMP [RHEA:16853]

Pathway: AMP biosynthesis via de novo pathway (purine metabolism) in Flavobacterium sinopsychrotolerans.
